Organism: Microvirga flocculans. Proteins placed by automatic annotation (unreviewed entries).

Member: apolipoprotein N-acyltransferase (EC 2.3.1.269). Genes: lnt (GGR34_000496, A0A7W6N6R2)
  N-terminal S-1,2-diacyl-sn-glyceryl-L-cysteinyl-[lipoprotein] + a glycerophospholipid = N-acyl-S-1,2-diacyl-sn-glyceryl-L-cysteinyl-[lipoprotein] + a 2-acyl-sn-glycero-3-phospholipid + H(+) [RHEA:48228]

Pathway: lipoprotein biosynthesis (N-acyl transfer) (protein modification) in Microvirga flocculans.
